Organism: Streptomyces paludis. Proteins placed by automatic annotation (unreviewed entries).

Sub-pathway: sn-glycerol 3-phosphate from glycerol
Step 1 of 1: glycerol kinase (EC 2.7.1.30). Genes: glpK (DVK44_04225, A0A345HJZ8)
  glycerol + ATP = sn-glycerol 3-phosphate + ADP + H(+) [RHEA:21644]

Pathway: glycerol degradation via glycerol kinase pathway (polyol metabolism) in Streptomyces paludis.
